Carbapenem biosynthesis - Pseudomonas antarctica
KEGG pathway panr00332
Organism: Pseudomonas antarctica (Prokaryotes > Bacteria > other Gammaproteobacteria > Pseudomonas)
Derived from the reference map by orthology, which does not show that the pathway is active here.
Class: Metabolism > Biosynthesis of other secondary metabolites

[Reactions]
- L-Glutamate => L-Glutamyl 5-phosphate. ATP + L-Glutamate <=> ADP + L-Glutamyl 5-phosphate (R00239, EC 2.7.2.11). Catalysed by glutamate 5-kinase: A7J50_4912.
- L-Glutamyl 5-phosphate => L-Glutamate 5-semialdehyde. L-Glutamate 5-semialdehyde + Orthophosphate + NADP+ <=> L-Glutamyl 5-phosphate + NADPH + H+ (R03313, EC 1.2.1.41). Catalysed by glutamate-5-semialdehyde dehydrogenase: A7J50_5143.
